# Protein homeostasis > autophagy > phagophore expansion > ATG8-binding cargo receptor activities > cargo receptor protein (PUX7/8/9/13)

Organism: Elaeis guineensis
Source: MapMan bin assignment (PLAZA 5.0)

Genes assigned to this bin (3):
- p5.00_sc00014_p0254
- p5.00_sc00024_p0026
- p5.00_sc00053_p0015

Identifier: 19.3.3.1.4
Parent bin: Protein homeostasis > autophagy > phagophore expansion > ATG8-binding cargo receptor activities
